Organism: Sulfitobacter marinus. Proteins placed by automatic annotation (unreviewed entries).

Sub-pathway: S-methyl-5-thio-alpha-D-ribose 1-phosphate from S-methyl-5'-thioadenosine (phosphorylase route)
Step 1 of 1: S-methyl-5'-thioadenosine phosphorylase (EC 2.4.2.28). Genes: mtnP (SAMN04488040_1422, A0A1I6RRC7)
  S-methyl-5'-thioadenosine + phosphate = 5-(methylsulfanyl)-alpha-D-ribose 1-phosphate + adenine [RHEA:11852]

Pathway: L-methionine biosynthesis via salvage pathway (amino-acid biosynthesis) in Sulfitobacter marinus.
